Coenzyme F0 biosynthesis in Natronorubrum bangense JCM 10635

Class: Cofactor biosynthesis. Proteins placed by automatic annotation (unreviewed entries).

Member: 7,8-didemethyl-8-hydroxy-5-deazariboflavin synthase (EC 4.3.1.32). Genes: cofG (C494_11210, L9WER4)
  5-amino-5-(4-hydroxybenzyl)-6-(D-ribitylimino)-5,6-dihydrouracil + S-adenosyl-L-methionine = 7,8-didemethyl-8-hydroxy-5-deazariboflavin + 5'-deoxyadenosine + L-methionine + NH4(+) + H(+) [RHEA:55204]
